Fatty acid beta-oxidation in Flavobacterium salmonis

Class: Lipid metabolism. Proteins placed by automatic annotation (unreviewed entries).

Member: 3-hydroxyacyl-CoA dehydrogenase (EC 1.1.1.35). Genes: FLAT13_02184 (A0A6V6YXP9)
  a (3S)-3-hydroxyacyl-CoA + NAD(+) = a 3-oxoacyl-CoA + NADH + H(+) [RHEA:22432]
